Aqp1
Organism: Mus musculus (translated from human by orthology)
Modification: phosphorylation
Evidence: text mining, prediction, high-throughput screens or automatic expansion of pathway diagrams; not curated as such by hand; the effect may be indirect
Protein name: Aquaporin-1

Proteins and sites reported downstream:
1. Rela: Ser534 [REACH]; Ser538 [REACH]